Reactions with no subsystem in Youngiibacter fragilis 232 1
Subsystem of EMBL GEMs Youngiibacter fragilis 232 1, a genome-scale metabolic model of Youngiibacter fragilis 232 1. It holds 23 reactions and 21 genes.

1. Alcohol dehydrogenase (propanol) (ALCD3), EC 1.1.1.202
   NAD+ + 1-Propanol <-> H+ + NADH + Propanal  (cytosol)
   Genes: WP_023388684.1

2. Alcohol dehydrogenase (butanol) NADP depnedent (ALCD4y), EC 1.1.1, 1.1.1.-, 1.1.1.1
   NADP+ + Butanol -> Butanal + H+ + NADPH  (cytosol)
   Genes: WP_023388479.1

3. 3 hydroxyacyl CoA dehydratase  3 hydroxydodecanoyl CoA (ECOAH5_2)
   (S)-3-Hydroxydodecanoyl-CoA <-> H2O + Trans Dodec 2 enoyl CoA  (cytosol)
   Genes: WP_023387825.1

4. NAD(P)H-flavin oxidoreductase (FLDO), EC 1.5.1.39
   Reduced FMN + NADP+ -> FMN + H+ + NADPH  (cytosol)

5. Glutathione peroxidase (GTHPe_1)
   Oxidized glutathione + 2 H2O <-> 2 Reduced glutathione + Hydrogen peroxide  (extracellular space)
   Genes: WP_023383915.1

6. 3 hydroxyacyl CoA dehydrogenase  acetoacetyl CoA (HACD1_2)
   Acetoacetyl-CoA + H+ + NADH <-> NAD+ + S 3 Hydroxybutyryl CoA  (cytosol)
   Genes: WP_023387783.1 or WP_023387827.1

7. 3 hydroxyacyl CoA dehydratase  3 hydroxybutanoyl CoA (ECOAH1_2)
   S 3 Hydroxybutyryl CoA <-> Crotonoyl-CoA + H2O  (cytosol)
   Genes: WP_023387825.1

8. Acetohydroxy acid isomeroreductase (KARA1i), EC 1.1.1.86
   (S)-2-Acetolactate + H+ + NADPH -> (R)-2,3-Dihydroxy-3-methylbutanoate + NADP+  (cytosol)
   Genes: WP_023383369.1

9. Methylmalonate semialdehyde dehydrogenase (MMSAD1_1)
   CoA + NAD+ + 2R 2 Methyl 3 oxopropanoate -> CO2 + NADH + Propanoyl-CoA  (cytosol)
   Genes: WP_023385427.1

10. NADH oxidase (NOX), EC 1.6.3.3
   H+ + NADH + O2 -> Hydrogen peroxide + NAD+  (cytosol)
   Genes: WP_023388811.1 and WP_023388812.1

11. OP4ENH3, EC 4.2.1.80
   H2O + 2-Oxopent-4-enoate -> 4-Hydroxy-2-oxopentanoate  (cytosol)
   Genes: WP_023383387.1

12. HOPNTAL3, EC 4.1.3.39
   4-Hydroxy-2-oxopentanoate -> Acetaldehyde + Pyruvate  (cytosol)
   Genes: WP_023383389.1

13. Acetaldehyde:ferredoxin oxidoreductase (AOR_CL)
   Acetaldehyde + H2O + Ferredoxin (oxidized form 4:2) -> Acetate + 3 H+ + Ferredoxin (reduced form 4:2)  (cytosol)
   Genes: WP_023385115.1

14. Ferredoxin : nadp reductase (FRNDPR2r_1)
   H+ + NADH + 2 NADP+ + Ferredoxin (reduced form 4:2) -> NAD+ + 2 NADPH + Ferredoxin (oxidized form 4:2)  (cytosol)
   Genes: WP_023386120.1

15. Pyruvate synthase (POR_2)
   CoA + Pyruvate + Ferredoxin (oxidized form 4:2) <-> Acetyl-CoA + CO2 + H+ + Ferredoxin (reduced form 4:2)  (cytosol)
   Genes: WP_023388579.1

16. Nitrogenase (NIT1b_1)
   16 ATP + 16 H2O + 4 Ferredoxin (reduced form 4:2) + Nitrogen -> 16 ADP + 6 H+ + H2 + 2 Ammonium + 16 Phosphate + 4 Ferredoxin (oxidized form 4:2)  (cytosol)
   Genes: WP_023388904.1 and WP_023388907.1 and WP_023388908.1

17. SCYSSL (SCYSSL_1)
   2 Reduced glutathione + S-Sulfo-L-cysteine <-> L-Cysteine + Oxidized glutathione + H+ + Sulfite  (cytosol)

18. Cysteine lyase (nadph) (CYSLY3)
   L-Cysteine + H+ + NADPH -> L-Alanine + Hydrogen sulfide + NADP+  (cytosol)
   Genes: WP_023384654.1

19. Biomass reaction (Growth)
   0.000215957 10-Formyltetrahydrofolate + 0.497466 L-Alanine + 0.000215957 S-Adenosyl-L-methionine + 0.286451 L-Arginine + 0.233442 L-Asparagine + 0.233442 L-Aspartate + 52.4155 ATP + 0.00504062 Calcium + 0.00504062 Chloride + 0.000557809 CoA + 9.68419e-05 Co2+ + 0.129292 CTP + 0.000686609 Cu2+ + 0.0886878 L-Cysteine + 0.0253397 DATP + 0.0261638 DCTP + 0.0261638 DGTP + 0.0253397 DTTP + 0.000215957 FAD + 0.00650293 Fe2+ + 0.00756142 Fe3+ + 0.254849 L-Glutamine + 0.254849 L-Glutamate + 0.59329 Glycine + 0.208303 GTP + 47.0666 H2O + 0.0917461 L-Histidine + 0.281354 L-Isoleucine + 0.189029 Potassium + 0.436303 L-Leucine + 0.332324 L-Lysine + 0.148832 L-Methionine + 0.00840103 Magnesium + 0.000215957 5,10-Methylenetetrahydrofolate + 0.000669178 Mn2+ + 9.68419e-05 Menaquinol 8 + 0.00177318 NAD+ + 0.000432883 NADP+ + 0.179414 L-Phenylalanine + 0.214074 L-Proline + 0.000215957 Pyridoxal 5'-phosphate + 0.000215957 Riboflavin + 0.208977 L-Serine + 0.004201 Sulfate + 0.000215957 5,6,7,8-Tetrahydrofolate + 0.000215957 Thiamine diphosphate + 0.245675 L-Threonine + 0.0550478 L-Tryptophan + 0.133541 L-Tyrosine + 0.0968419 Undecaprenyl-diphospho-N-acetylmuramoyl-(N-acetylglucosamine)-L-ala-D-glu-meso-2,6-diaminopimeloyl-D-ala-D-ala + 0.139553 UTP + 0.409798 L-Valine + 0.000330231 Zinc -> 52.2462 ADP + 52.2462 H+ + 52.242 Phosphate + 0.749462 Diphosphate  (cytosol)

20. O succinylhomoserine lyase  L cysteine (SHSL1_1)
   L-Cysteine + O-Succinyl-L-homoserine -> H+ + Succinate + L Cystathionine  (cytosol)
   Genes: WP_023384576.1

21. Cystathionine g lyase (CYSTGL_1)
   H2O + L Cystathionine -> 2-Oxobutanoate + L-Cysteine + Ammonium  (cytosol)
   Genes: WP_023384576.1

22. Cysteine transaminase irreversible (CYSTAi), EC 2.6.1.3
   L-Glutamate + Mercaptopyruvate -> 2-Oxoglutarate + L-Cysteine  (cytosol)

23. LL-diaminopimelate aminotransferase (DAPNH4T), EC 2.6.1.83
   LL-2,6-Diaminoheptanedioate + 2-Oxoglutarate -> L-Glutamate + H+ + H2O + 2,3,4,5-Tetrahydrodipicolinate  (cytosol)
   Genes: WP_023385440.1